Organism: Melampsora larici-populina 98AG31. Proteins placed by automatic annotation (unreviewed entries).

Sub-pathway: L-threonine from L-aspartate
Step 3 of 5: homoserine dehydrogenase (EC 1.1.1.3). Genes: MELLADRAFT_41627 (F4R695)
  L-homoserine + NADP(+) = L-aspartate 4-semialdehyde + NADPH + H(+) [RHEA:15761]
Step 4 of 5: homoserine kinase (EC 2.7.1.39). Genes: MELLADRAFT_94527 (F4RBR1)
  L-homoserine + ATP = O-phospho-L-homoserine + ADP + H(+) [RHEA:13985]

Not placed at a step:
Other members. Genes: MELLADRAFT_42682 (F4RER6)

Pathway: L-threonine biosynthesis (amino-acid biosynthesis) in Melampsora larici-populina 98AG31.
